One subsystem of EMBL GEMs Pseudonocardia dioxanivorans CB1190, a genome-scale metabolic model of Pseudonocardia dioxanivorans CB1190: 9 reactions and 5 genes.
The model file names no subsystems; reactions are grouped by the subsystem or pathway that their identifiers have in BiGG, VMH, KEGG or MetaCyc, so a group may be only a fragment of its pathway.

reaction | equation | compartment | EC | gene rule | PMID
Aldehyde dehydrogenase  propanal  NAD | H2O + NAD+ + Propanal => 2 H+ + NADH + Propionate (n-C3:0) | cytosol | - | WP_013675100.1 | -
Aldehyde dehydrogenase  aminoacetaldehyde  NAD | H2O + NAD+ + Aminoacetaldehyde => Glycine + H+ + NADH | cytosol | - | WP_013675100.1 | -
Aldehyde dehydrogenase  hexanal  NAD | H2O + NAD+ + Hexanal => 2 H+ + Hexanoate (n-C6:0) + NADH | cytosol | 1.2.1.3, 1.2.1.36, 1.2.1.48 | WP_013675100.1 | -
Arabinose reductase | L-Arabinose + H+ + NADPH <=> NADP+ + L Arabinitol | cytosol | 1.1.1.2, 1.1.1.21 | WP_013677619.1 | -
FORAMD | H2O + Formamide => Formate + Ammonium | cytosol | 3.5.1.49 | WP_013672546.1 | -
Glyoxalate carboligase | 2 Glyoxylate + H+ => CO2 + 2 Hydroxy 3 oxopropanoate | cytosol | 4.1.1.47 | WP_013674555.1 | -
2 hydroxy 3 oxopropionate reductase  NAD | (R)-Glycerate + NAD+ <=> H+ + NADH + 2 Hydroxy 3 oxopropanoate | cytosol | 1.1.1, 1.1.1.60 | - | -
Methyl cis aconitase | 2-Methylcitrate <=> Methylisocitrate | cytosol | - | - | -
B phosphoglucomutase | Beta D glucose 6 phosphate <=> Beta D Glucose 1 phosphate | cytosol | 5.4.2.6 | WP_013672516.1 | -

Genes: WP_013675100.1, WP_013677619.1, WP_013672546.1, WP_013674555.1, WP_013672516.1

Subsystem: Carbohydrates and related molecules